GMP biosynthesis in Rhizorhapis suberifaciens

Class: Purine metabolism. Proteins placed by automatic annotation (unreviewed entries).

Sub-pathway: GMP from XMP (L-Gln route)
Step 1 of 1: GMP synthase (glutamine-hydrolyzing) (EC 6.3.5.2). Genes: guaA (HNQ99_000215, A0A840HPU5)
  XMP + L-glutamine + ATP + H2O = GMP + L-glutamate + AMP + diphosphate + 2 H(+) [RHEA:11680]
